23S rRNA modification in Leucobacter triazinivorans JW-1

Genome GCF_004208635.1 (Actinomycetota); 3 of 12 orthologous groups present.

- RlmH, 23S rRNA pseudoU1915 N3-methylase RlmH (COG1576; EC 2.1.1.177): EVS81_RS10035 (WP_205879312.1, 152 aa)
- RlmN, 23S rRNA A2503 and tRNA A37 adenine C2-methylase RlmN (COG0820; EC 2.1.1.192): EVS81_RS14480 (WP_130110999.1, 433 aa)
- RluA, 23S rRNA- or tRNA-specific pseudouridine synthase RluA (COG0564; EC 5.4.99.28;EC 5.4.99.29): EVS81_RS14755 (WP_130111046.1, 306 aa)
Not found in this genome: RlmE (COG0293), RlmF (COG3129), RlmJ (COG2961), RlmK (COG1092), RlmL (COG0116), RlmM (COG2933), RlhA (COG0826), MrnC (COG1939), YhaM (COG3481)
